MapMan bin: Cell cycle organisation > cytokinesis > cell-plate formation
Species: Olea europaea
Database: MapMan bin assignment (PLAZA 5.0)
Identifier: 13.4.2
Parent bin: Cell cycle organisation > cytokinesis
Child terms with annotated genes: Cell cycle organisation > cytokinesis > cell-plate formation > protein kinase (alpha-AURORA/AUR) (1); Cell cycle organisation > cytokinesis > cell-plate formation > alpha-AURORA kinase activator (TPXL2/3) (1); Cell cycle organisation > cytokinesis > cell-plate formation > SNARE cell-plate vesicle fusion complex (22); Cell cycle organisation > cytokinesis > cell-plate formation > cell-plate-SNARE assembly protein (SEC11/KEULE) (4); Cell cycle organisation > cytokinesis > cell-plate formation > cell plate maturation factor (AIR9) (1); Cell cycle organisation > cytokinesis > cell-plate formation > phragmoplastin (DRP1) (7); Cell cycle organisation > cytokinesis > cell-plate formation > phragmoplastin-interacting factor (PHIP1) (1)

Cell cycle organisation > cytokinesis > cell-plate formation > protein kinase (alpha-AURORA/AUR) (1):
- Oeu038821.1

Cell cycle organisation > cytokinesis > cell-plate formation > alpha-AURORA kinase activator (TPXL2/3) (1):
- Oeu022402.1

Cell cycle organisation > cytokinesis > cell-plate formation > SNARE cell-plate vesicle fusion complex (22):
Oeu001259.1, Oeu001346.1, Oeu001464.1, Oeu005894.1, Oeu006721.1, Oeu008719.2, Oeu008799.1, Oeu008985.1, Oeu009388.2, Oeu015900.1, Oeu016714.1, Oeu020379.1, Oeu022351.1, Oeu023285.1, Oeu024808.1, Oeu028052.1, Oeu032588.1, Oeu035134.1, Oeu035787.1, Oeu054288.1, Oeu059980.1, Oeu063487.1

Cell cycle organisation > cytokinesis > cell-plate formation > cell-plate-SNARE assembly protein (SEC11/KEULE) (4):
- Oeu017764.1
- Oeu025559.1
- Oeu037917.2
- Oeu064093.1

Cell cycle organisation > cytokinesis > cell-plate formation > cell plate maturation factor (AIR9) (1):
Oeu040089.1

Cell cycle organisation > cytokinesis > cell-plate formation > phragmoplastin (DRP1) (7):
- Oeu004947.1
- Oeu007889.1
- Oeu008698.1
- Oeu012017.1
- Oeu037406.1
- Oeu039346.1
- Oeu062639.1

Cell cycle organisation > cytokinesis > cell-plate formation > phragmoplastin-interacting factor (PHIP1) (1):
Oeu056126.3
